A KEGG organism pathway
Organism: Oxalobacter aliiformigenes (Prokaryotes > Bacteria > Betaproteobacteria > Oxalobacter)
Projected from a reference pathway through KEGG orthologs, so not all of it need apply to this organism.

[Reactions]
  Indole-3-acetaldehyde => Indole-3-acetate. Indole-3-acetaldehyde + NAD+ + H2O <=> Indole-3-acetate + NADH + H+ (R02678, EC 1.2.1.3). Catalysed by aldehyde dehydrogenase (NAD+): NB647_09745.
  3-Indoleacetonitrile => Indole-3-acetate. 3-Indoleacetonitrile + 2 H2O <=> Indole-3-acetate + Ammonia (R03093, EC 3.5.5.1). Catalysed by nitrilase: NB647_00540.
  2-Oxoadipate => Glutaryl-CoA. 2-Oxoadipate + CoA + NAD+ <=> Glutaryl-CoA + CO2 + NADH + H+ (R01933, EC 1.2.1.-). Catalysed by dihydrolipoyl dehydrogenase: lpdA (NB647_02070), lpdA (NB647_04400); 2-oxoglutarate dehydrogenase E2 component (dihydrolipoamide succinyltransferase): odhB (NB647_04395).
  5-Hydroxyindoleacetaldehyde => 5-Hydroxyindoleacetate. 5-Hydroxyindoleacetaldehyde + NAD+ + H2O <=> 5-Hydroxyindoleacetate + H+ + NADH (R04903, EC 1.2.1.3). Catalysed by aldehyde dehydrogenase (NAD+): NB647_09745.

The pathway described above: Tryptophan metabolism - Oxalobacter aliiformigenes
KEGG pathway oal00380
Class: Metabolism > Amino acid metabolism
